A KEGG organism pathway
Organism: Ligilactobacillus agilis (Prokaryotes > Bacteria > Bacilli > Ligilactobacillus)
Genes are placed on KEGG's reference pathway by orthology. The organism may not use every step.

[Genes]
* BEN83_01995: tRNA-Met [K14230]
* BEN83_02000: tRNA-Met [K14230]
* BEN83_02010: tRNA-Met [K14230]
* BEN83_02040: tRNA-Met [K14230]
* BEN83_05925: tRNA-Met [K14230]
* BEN83_05240: molecular chaperone DnaK [K04043]
* BEN83_07310: chaperonin GroL [K04077; EC 5.6.1.7]

The pathway described above: Integrated stress response (ISR) signaling pathway - Ligilactobacillus agilis
KEGG pathway lagl04156
Class: Cellular Processes > Cell growth and death
